Organism: Chromobacterium violaceum ATCC 12472. Proteins placed by automatic annotation (unreviewed entries).

Member: glutathione gamma-glutamate hydrolase (EC 3.4.19.13); gamma-glutamyltransferase (EC 2.3.2.2). Genes: ggt (CV_1415, Q7NY60)
  glutathione + H2O = L-cysteinylglycine + L-glutamate [RHEA:28807]
  an N-terminal (5-L-glutamyl)-[peptide] + an alpha-amino acid = 5-L-glutamyl amino acid + an N-terminal L-alpha-aminoacyl-[peptide] [RHEA:23904]
  an S-substituted glutathione + H2O = an S-substituted L-cysteinylglycine + L-glutamate [RHEA:59468]

Pathway: glutathione metabolism (sulfur metabolism) in Chromobacterium violaceum ATCC 12472.
